Organism: Maribacter aurantiacus. Proteins placed by automatic annotation (unreviewed entries).

Sub-pathway: chorismate from D-erythrose 4-phosphate and phosphoenolpyruvate
Step 3 of 7: 3-dehydroquinate dehydratase (EC 4.2.1.10). Genes: aroQ (FEK29_14695, A0A5R8M3Q1)
  3-dehydroquinate = 3-dehydroshikimate + H2O [RHEA:21096]
Step 5 of 7: shikimate kinase (EC 2.7.1.71). Genes: aroK (FEK29_06940, A0A5R8M8L1)
  shikimate + ATP = 3-phosphoshikimate + ADP + H(+) [RHEA:13121]
Step 6 of 7: 3-phosphoshikimate 1-carboxyvinyltransferase (EC 2.5.1.19). Genes: aroA (FEK29_15335, A0A5R8LZ02)
  3-phosphoshikimate + phosphoenolpyruvate = 5-O-(1-carboxyvinyl)-3-phosphoshikimate + phosphate [RHEA:21256]
Step 7 of 7: chorismate synthase (EC 4.2.3.5). Genes: aroC (FEK29_09655, A0A5R8M694)
  5-O-(1-carboxyvinyl)-3-phosphoshikimate = chorismate + phosphate [RHEA:21020]

Pathway: chorismate biosynthesis (metabolic intermediate biosynthesis) in Maribacter aurantiacus.
